Protein translocation > nucleus > nuclear pore complex (NPC) > outer ring > scaffold nucleoporin (NUP43)
Glycine max, MapMan bin assignment (MapMan store resource 533)

Identifier: 23.5.1.1.6
Parent bin: Protein translocation > nucleus > nuclear pore complex (NPC) > outer ring

Genes assigned to this bin (2):
- LOC100778776 (nuclear pore complex protein NUP43)
- LOC100795073 (nuclear pore complex protein NUP43)
